Organism: Dioscorea dumetorum
Source: MapMan bin assignment (PLAZA 5.0)

Genes assigned to this bin (4):
DDU040G0008, DDU486G0077, DDU040G0014, DDU486G0133

MapMan bin: Coenzyme metabolism > chlorophyll metabolism > chlorophyll catabolism > PAO-phyllobilin pathway > red chlorophyll catabolite reductase (RCCR)
Identifier: 7.13.2.5.4
Parent bin: Coenzyme metabolism > chlorophyll metabolism > chlorophyll catabolism > PAO-phyllobilin pathway
